MapMan bin: Solute transport > carrier-mediated transport > APC superfamily > APC family > gamma-aminobutyric acid transporter (GABP)
Species: Beta vulgaris subsp. vulgaris
Database: MapMan bin assignment (MapMan store resource 534)
Identifier: 24.2.3.5.3
Parent bin: Solute transport > carrier-mediated transport > APC superfamily > APC family

Genes assigned to this bin (3):
- bv4_078660_owha
- bv6_143190_zduk
- bv6_143200_hyhq
